MapMan bin: Protein modification > phosphorylation > TKL protein kinase superfamily > receptor-like protein kinase (RLCK-XII)
Species: Chenopodium quinoa
Database: MapMan bin assignment (PLAZA 5.0)
Identifier: 18.4.1.42
Parent bin: Protein modification > phosphorylation > TKL protein kinase superfamily

Genes assigned to this bin (12):
AUR62010671, AUR62041588, AUR62043000, LOC110683376, LOC110688343, LOC110699050, LOC110702433, LOC110711085, LOC110713927, LOC110731516, LOC110738570, LOC110740112
